Organism: Serratia ficaria. Proteins placed by automatic annotation (unreviewed entries).

Member: chitin disaccharide deacetylase (EC 3.5.1.105). Genes: chbG (SAMEA4384070_00872, A0A240B0D8)
  N,N'-diacetylchitobiose + H2O = N-acetyl-beta-D-glucosaminyl-(1->4)-D-glucosamine + acetate [RHEA:27469]
  diacetylchitobiose-6'-phosphate + H2O = N'-monoacetylchitobiose-6'-phosphate + acetate [RHEA:35083]

Pathway: chitin degradation (glycan degradation) in Serratia ficaria.
